Pathway: Glyoxylate and dicarboxylate metabolism - Neopusillimonas aestuarii
KEGG pathway pud00630
Organism: Neopusillimonas aestuarii (Prokaryotes > Bacteria > Betaproteobacteria > Neopusillimonas)
The steps and any description are KEGG's general ones. This genome's genes are matched to them by orthology.
Only part of this genome's gene assignments is listed here.
Class: Metabolism > Carbohydrate metabolism

Glyoxylate cycle (module M00012, partly present)
1) Acetyl-CoA + Oxaloacetate <=> Citrate. Citrate + CoA <=> Acetyl-CoA + H2O + Oxaloacetate (R00351, EC 2.3.3.1, 2.3.3.5). Catalysed by citrate synthase: gltA (G9Q38_12970), G9Q38_13400; 2-methylcitrate synthase: prpC (G9Q38_01245), prpC (G9Q38_13015).
2) Citrate <=> cis-Aconitate. Citrate <=> cis-Aconitate + H2O (R01325, EC 4.2.1.3). Catalysed by aconitate hydratase: G9Q38_15165; aconitate hydratase 2 / 2-methylisocitrate dehydratase: acnB (G9Q38_13025).
3) cis-Aconitate <=> Isocitrate. Isocitrate <=> cis-Aconitate + H2O (R01900, EC 4.2.1.3). Catalysed by aconitate hydratase: G9Q38_15165; aconitate hydratase 2 / 2-methylisocitrate dehydratase: acnB.
4) Isocitrate => Glyoxylate. Reaction R00479.
5) Acetyl-CoA + Glyoxylate <=> (S)-Malate. (S)-Malate + CoA <=> Acetyl-CoA + H2O + Glyoxylate (R00472, EC 2.3.3.9). Catalysed by malate synthase: G9Q38_04295.
6) (S)-Malate <=> Oxaloacetate. (S)-Malate + NAD+ <=> Oxaloacetate + NADH + H+ (R00342, EC 1.1.1.37). Catalysed by malate dehydrogenase: G9Q38_13005.

Further reactions
  Acetyl-CoA => Acetoacetyl-CoA. 2 Acetyl-CoA <=> CoA + Acetoacetyl-CoA (R00238, EC 2.3.1.9). Catalysed by acetyl-CoA C-acetyltransferase: G9Q38_02840, G9Q38_07675.
  Acetoacetyl-CoA => (R)-3-Hydroxybutanoyl-CoA. (R)-3-Hydroxybutanoyl-CoA + NADP+ <=> Acetoacetyl-CoA + NADPH + H+ (R01977, EC 1.1.1.36). Catalysed by acetoacetyl-CoA reductase: phbB (G9Q38_08340), phbB (G9Q38_12905).
  (R)-3-Hydroxybutanoyl-CoA => Crotonoyl-CoA. (R)-3-Hydroxybutanoyl-CoA <=> Crotonoyl-CoA + H2O (R03027, EC 4.2.1.55). Catalysed by 3-hydroxybutyryl-CoA dehydratase: G9Q38_14870.
  Propanoyl-CoA => (S)-Methylmalonyl-CoA. ATP + Propanoyl-CoA + HCO3- <=> ADP + Orthophosphate + (S)-Methylmalonyl-CoA (R01859, EC 6.4.1.3). Catalysed by propionyl-CoA carboxylase alpha subunit: G9Q38_02265; propionyl-CoA carboxylase beta subunit: G9Q38_02270.
  2-Phosphoglycolate => Glycolate. 2-Phosphoglycolate + H2O <=> Glycolate + Orthophosphate (R01334, EC 3.1.3.18). Catalysed by phosphoglycolate phosphatase: G9Q38_05195, G9Q38_08015.
  Glyoxylate + L-Glutamate => 2-Oxoglutarate + Glycine. Glycine + 2-Oxoglutarate <=> Glyoxylate + L-Glutamate (R00372, EC 2.6.1.-). Catalysed by 2-aminoadipate transaminase: G9Q38_04530.
  Glyoxylate => Glycine. L-Alanine + Glyoxylate <=> Pyruvate + Glycine (R00369, EC 2.6.1.-). Catalysed by 2-aminoadipate transaminase: G9Q38_04530.
  Glycine => L-Serine. 5,10-Methylenetetrahydrofolate + Glycine + H2O <=> Tetrahydrofolate + L-Serine (R00945, EC 2.1.2.1). Catalysed by glycine hydroxymethyltransferase: G9Q38_06165.
  Glycine => Ammonia. Glycine + Tetrahydrofolate + NAD+ <=> 5,10-Methylenetetrahydrofolate + Ammonia + CO2 + NADH + H+ (R01221, EC 1.4.1.27). Catalysed by glycine cleavage system P protein (glycine dehydrogenase): gcvP (G9Q38_00235); dihydrolipoyl dehydrogenase: G9Q38_11050, lpdA (G9Q38_11090), lpdA (G9Q38_12950); glycine cleavage system T protein (aminomethyltransferase): gcvT (G9Q38_00250); glycine cleavage system H protein: gcvH (G9Q38_00240), gcvH (G9Q38_14565).
  Formate <=> CO2. Formate + NAD+ <=> H+ + CO2 + NADH (R00519, EC 1.17.1.9). Catalysed by formate dehydrogenase major subunit: fdhF (G9Q38_06430); formate dehydrogenase iron-sulfur subunit: G9Q38_06435; formate dehydrogenase subunit delta: G9Q38_06420; formate dehydrogenase subunit gamma: G9Q38_06440.
  L-Glutamate => L-Glutamine. ATP + L-Glutamate + Ammonia <=> ADP + Orthophosphate + L-Glutamine (R00253, EC 6.3.1.2). Catalysed by glutamine synthetase: G9Q38_00020.
  Acetate => Acetyl-CoA. ATP + Acetate + CoA <=> AMP + Diphosphate + Acetyl-CoA (R00235, EC 6.2.1.1). Catalysed by acetyl-CoA synthetase: acs (G9Q38_08180), G9Q38_08235.
  N-Formylderivatives => Formate. 10-Formyltetrahydrofolate + H2O <=> Formate + Tetrahydrofolate (R00944, EC 3.5.1.10). Catalysed by formyltetrahydrofolate deformylase: purU (G9Q38_06820).
  N-Formylderivatives => Formate. L-Formylkynurenine + H2O <=> Formate + L-Kynurenine (R01959, EC 3.5.1.9). Catalysed by arylformamidase: G9Q38_00930, G9Q38_03270, G9Q38_04375, G9Q38_13470.

Modules complete in this genome
  Glycine cleavage system (M00621)
